Subunit: SCAND1
Organism: Homo sapiens

Predicted complexes listed under this subunit:
ZNF213, ZNF263, SCAND1 [hu.MAP3]